# Nucleotide metabolism > purines > phosphotransfers > guanylate kinase

Organism: Cucumis sativus L.
Source: MapMan bin assignment (PLAZA 5.0)

Genes assigned to this bin (4):
CsaV3_3G013810, CsaV3_3G013820, CsaV3_4G011640, CsaV3_7G008570

Identifier: 6.1.4.2
Parent bin: Nucleotide metabolism > purines > phosphotransfers
